NAD metabolism in Vibrio mimicus VM603
Subsystem of AGORA2 Vibrio mimicus VM603, a genome-scale metabolic model of Vibrio mimicus VM603, version 2.01. It holds 19 reactions and 30 genes.

1. L-aspartate oxidase (ASPO1), EC 1.4.3.16
   L-aspartate + H2O + O2 => Hydrogen peroxide + Ammonium + Oxaloacetate  (cytosol)
   Genes: VMB_RS04320 or WP_000990652.1

2. L-aspartate oxidase (ASPO5), EC 1.4.3.16
   L-aspartate + Fumarate => H+ + Iminoaspartate + Succinate  (cytosol)

3. quinolinate synthase (QULNS), EC 4.1.99.-
   Dihydroxyacetone phosphate + Iminoaspartate => 2 H2O + phosphate + quinolinate(2-)  (cytosol)
   Genes: 671074.4.3091.peg

4. Nicotinate-Nucleotide Diphosphorylase (Carboxylating) (NNDPR), EC 2.4.2.19
   2 H+ + 5-Phospho-alpha-D-ribose 1-diphosphate + quinolinate(2-) => CO2 + Nicotinate D-ribonucleotide + Diphosphate  (cytosol)
   Genes: 671074.4.1427.peg

5. Nicotinate-Nucleotide Adenylyltransferase (NNATr), EC 2.7.7.1, 2.7.7.18
   ATP + H+ + Nicotinate D-ribonucleotide => Deamino-NAD+ + Diphosphate  (cytosol)
   Genes: 671074.4.1184.peg

6. NAD synthase (nh3) (NADS1), EC 6.3.1.5, 6.3.5.1
   ATP + Deamino-NAD+ + Ammonium => AMP + H+ + NAD+ + Diphosphate  (cytosol)
   Genes: 671074.4.1183.peg

7. NAD Synthase (Glutamine-Hydrolysing) (NADS2), EC 6.3.5.1
   ATP + Deamino-NAD+ + L-glutamine + H2O => AMP + L-glutamate + H+ + NAD+ + Diphosphate  (cytosol)
   Genes: WP_001221770.1

8. Nicotinate-nucleotide dimethylbenzimidazole phosphoribosyltransferase (NNDMBRT), EC 2.4.2.21
   5,6-Dimethylbenzimidazole + Nicotinate D-ribonucleotide => N1-(5-Phospho-alpha-D-ribosyl)-5,6-dimethylbenzimidazole + H+ + Nicotinate  (cytosol)
   Genes: VMB_RS14950 or WP_000887089.1

9. NAPRTase (NAPRT), EC 2.4.2.11
   H+ + Nicotinate + 5-Phospho-alpha-D-ribose 1-diphosphate => Nicotinate D-ribonucleotide + Diphosphate  (cytosol)
   Genes: VMB_RS15345 or WP_001088541.1

10. Nicotinate D-Ribonucleotide Phosphohydrolase (NT5C), EC 3.1.3.-, 3.1.3.5
   H2O + Nicotinate D-ribonucleotide => Nicotinate D-ribonucleoside + phosphate  (cytosol)
   Genes: VMB_RS11660 or VMB_RS09910 or VMB_RS07025 or VMB_RS14390

11. nucleotide phosphatase (NP1_r), EC 2.4.2.1
   H+ + Nicotinate + alpha-D-Ribose 1-phosphate <=> Nicotinate D-ribonucleoside + phosphate  (cytosol)
   Genes: (VMB_RS17520 or VMB_RS15815) or (deoD or WP_000224886.1)

12. L-aspartate oxidase (ASPO6), EC 1.4.3.16
   L-aspartate + O2 => Hydrogen peroxide + H+ + Iminoaspartate  (cytosol)
   Genes: 671074.4.2987.peg

13. NAD Kinase (NADK), EC 2.7.1.23
   ATP + NAD+ => ADP + H+ + NADP+  (cytosol)
   Genes: VMB_RS11310

14. NAD kinase (dTTP) (NADK2), EC 2.7.1.23
   dTTP + NAD+ => dTDP + H+ + NADP+  (cytosol)
   Genes: VMB_RS11310

15. nicotinamide-nucleotide adenylyltransferase (NMNAT), EC 2.7.7.1, 2.7.7.18
   ATP + H+ + NMN => NAD+ + Diphosphate  (cytosol)
   Genes: VMB_RS12700

16. NMN phosphatase (NMNPH), EC 3.1.3.2
   ADP + H+ + NMN => ATP + N-Ribosylnicotinamide  (cytosol)
   Genes: VMB_RS13495

17. Purine-Nucleoside Phosphorylase (PNP), EC 2.4.2.-, 2.4.2.1
   phosphate + N-Ribosylnicotinamide <=> H+ + Nicotinamide + alpha-D-Ribose 1-phosphate  (cytosol)
   Genes: (VMB_RS17520 or VMB_RS15815) or VMB_RS13085 or (WP_000224886.1 or deoD)

18. nicotinamidase (NNAM), EC 3.5.1.19
   H2O + Nicotinamide => Nicotinate + Ammonium  (cytosol)
   Genes: VMB_RS17275 or WP_000158749.1

19. NAD(P) transhydrogenase (B-specific) (THD1), EC 1.6.1.1
   NAD+ + NADPH <=> NADH + NADP+  (cytosol)
   Genes: VMB_RS11845 or VMB_RS07875 or (WP_001272513.1 or VMB_RS07880)